Mureine biosynthesis in Pseudobacter ginsenosidimutans Gsoil 221

Genome GCF_007970185.1 (Bacteroidota); 11 of 11 orthologous groups present.

- MurA, UDP-N-acetylglucosamine enolpyruvyl transferase (COG0766; EC 2.5.1.7): FSB84_RS05585 (WP_130542504.1, 434 aa)
- MurB, UDP-N-acetylmuramate dehydrogenase (COG0812; 1.3.1.98): FSB84_RS20345 (WP_130539719.1, 338 aa)
- MurC, UDP-N-acetylmuramate-alanine ligase (COG0773; EC 6.3.2.8): FSB84_RS11935 (WP_130541309.1, 454 aa), FSB84_RS28360 (WP_130543835.1, 454 aa)
- MurD, UDP-N-acetylmuramoylalanine-D-glutamate ligase (COG0771; EC 6.3.2.9): FSB84_RS11920 (WP_130541314.1, 446 aa)
- MurE, UDP-N-acetylmuramyl tripeptide synthase (COG0769; EC 6.3.2.13): FSB84_RS11910 (WP_130541318.1, 488 aa)
- MurF, UDP-N-acetylmuramyl pentapeptide synthase (COG0770; EC 6.3.2.10): FSB84_RS03575 (WP_165434927.1, 424 aa), FSB84_RS03865 (WP_130542813.1, 826 aa)
- Rfe, UDP-N-acetylmuramyl pentapeptide phosphotransferase/UDP-N-acetylglucosamine-1-phosphate transferase (COG0472; EC 2.7.8.13): FSB84_RS09300 (WP_130541826.1, 377 aa), FSB84_RS11915 (WP_130541316.1, 425 aa)
- MurG, UDP-N-acetylglucosamine:LPS N-acetylglucosamine transferase (COG0707; EC 2.4.1.227): FSB84_RS04000 (WP_130542791.1, 344 aa), FSB84_RS11930 (WP_130541310.1, 370 aa)
- MurI, Glutamate racemase (COG0796; EC 5.1.1.3): FSB84_RS05510 (WP_130542515.1, 272 aa), FSB84_RS26785 (WP_207234231.1, 976 aa)
- DdlA, D-alanine-D-alanine ligase (COG1181; EC 6.3.2.4): FSB84_RS13450 (WP_130544431.1, 331 aa)
- Alr, Alanine racemase (COG0787; EC 5.1.1.1): FSB84_RS03865 (WP_130542813.1, 826 aa)
